Alanine, aspartate and glutamate metabolism - Christiangramia salexigens
KEGG pathway grl00250
Organism: Christiangramia salexigens (Prokaryotes > Bacteria > Bacteroidota > Christiangramia)
Projected from a reference pathway through KEGG orthologs, so not all of it need apply to this organism.
Class: Metabolism > Amino acid metabolism

## Reactions
- Succinate semialdehyde => Succinate. Succinate semialdehyde + NAD+ + H2O <=> Succinate + NADH + H+ (R00713, EC 1.2.1.16). Catalysed by succinate-semialdehyde dehydrogenase / glutarate-semialdehyde dehydrogenase: LPB144_03960.
- Succinate semialdehyde => Succinate. Succinate semialdehyde + NADP+ + H2O <=> Succinate + NADPH + H+ (R00714, EC 1.2.1.16, 1.2.1.79). Catalysed by succinate-semialdehyde dehydrogenase / glutarate-semialdehyde dehydrogenase: LPB144_03960.
- L-Glutamate <=> Ammonia + 2-Oxoglutarate. L-Glutamate + NADP+ + H2O <=> 2-Oxoglutarate + Ammonia + NADPH + H+ (R00248, EC 1.4.1.13, 1.4.1.4). Catalysed by glutamate dehydrogenase (NADP+): LPB144_10940; glutamate synthase (NADPH) large chain: LPB144_12120; glutamate synthase (NADPH) small chain: gltD (LPB144_12115).
- L-Glutamine + 2-Oxoglutarate => L-Glutamate. 2 L-Glutamate + NADP+ <=> L-Glutamine + 2-Oxoglutarate + NADPH + H+ (R00114, EC 1.4.1.13). Catalysed by glutamate synthase (NADPH) large chain: LPB144_12120; glutamate synthase (NADPH) small chain: gltD.
- L-Glutamate => L-Glutamine. ATP + L-Glutamate + Ammonia <=> ADP + Orthophosphate + L-Glutamine (R00253, EC 6.3.1.2). Catalysed by glutamine synthetase: LPB144_07015.
- L-Glutamine => Ammonia + L-Glutamate. L-Glutamine + H2O <=> L-Glutamate + Ammonia (R00256, EC 3.5.1.2, 6.3.5.5). Catalysed by glutaminase: LPB144_12935; carbamoyl-phosphate synthase large subunit: LPB144_04515; carbamoyl-phosphate synthase small subunit: LPB144_12590.
- L-Glutamine => Carbamoyl phosphate. 2 ATP + L-Glutamine + HCO3- + H2O <=> 2 ADP + Orthophosphate + L-Glutamate + Carbamoyl phosphate (R00575, EC 6.3.5.5). Catalysed by carbamoyl-phosphate synthase large subunit: LPB144_04515; carbamoyl-phosphate synthase small subunit: LPB144_12590.
- 2-Oxoglutaramate => 2-Oxoglutarate. 2-Oxoglutaramate + H2O <=> 2-Oxoglutarate + Ammonia (R00269, EC 3.5.1.3). Catalysed by omega-amidase: LPB144_09450.
- L-Glutamine => D-Glucosamine 6-phosphate. L-Glutamine + D-Fructose 6-phosphate <=> L-Glutamate + D-Glucosamine 6-phosphate (R00768, EC 2.6.1.16). Catalysed by glutamine---fructose-6-phosphate transaminase (isomerizing): LPB144_09365.
- L-Glutamine => 5-Phosphoribosylamine. 5-Phosphoribosylamine + Diphosphate + L-Glutamate <=> L-Glutamine + 5-Phospho-alpha-D-ribose 1-diphosphate + H2O (R01072, EC 2.4.2.14). Catalysed by amidophosphoribosyltransferase: LPB144_10115.
- (S)-1-Pyrroline-5-carboxylate <=> L-Glutamate. (S)-1-Pyrroline-5-carboxylate + NAD+ + 2 H2O <=> L-Glutamate + NADH + H+ (R00707, EC 1.2.1.88). Catalysed by 1-pyrroline-5-carboxylate dehydrogenase: LPB144_07250.
- (S)-1-Pyrroline-5-carboxylate <=> L-Glutamate. (S)-1-Pyrroline-5-carboxylate + NADP+ + 2 H2O <=> L-Glutamate + NADPH + H+ (R00708, EC 1.2.1.88). Catalysed by 1-pyrroline-5-carboxylate dehydrogenase: LPB144_07250.
- Pyruvate => L-Alanine. L-Alanine + NAD+ + H2O <=> Pyruvate + Ammonia + NADH + H+ (R00396, EC 1.4.1.1). Catalysed by alanine dehydrogenase: LPB144_03120.
- 2-Oxosuccinamate => Oxaloacetate. 2-Oxosuccinamate + H2O <=> Oxaloacetate + Ammonia (R00348, EC 3.5.1.3). Catalysed by omega-amidase: LPB144_09450.
- L-Aspartate <=> Oxaloacetate. L-Aspartate + 2-Oxoglutarate <=> Oxaloacetate + L-Glutamate (R00355, EC 2.6.1.1). Catalysed by aspartate aminotransferase: LPB144_07280, LPB144_13080.
- L-Asparagine => L-Aspartate. L-Asparagine + H2O <=> L-Aspartate + Ammonia (R00485, EC 3.5.1.1). Catalysed by L-asparaginase: LPB144_08765; L-asparaginase / beta-aspartyl-peptidase: LPB144_00925, LPB144_10045.
- L-Aspartate <=> L-Asparagine. ATP + L-Aspartate + L-Glutamine + H2O <=> AMP + Diphosphate + L-Asparagine + L-Glutamate (R00578, EC 6.3.5.4). Catalysed by asparagine synthase (glutamine-hydrolysing): LPB144_02130, LPB144_06575, LPB144_12845.
- L-Aspartate => N6-(1,2-Dicarboxyethyl)-AMP. GTP + IMP + L-Aspartate <=> GDP + Orthophosphate + N6-(1,2-Dicarboxyethyl)-AMP (R01135, EC 6.3.4.4). Catalysed by adenylosuccinate synthase: LPB144_01070.
- N6-(1,2-Dicarboxyethyl)-AMP => Fumarate. N6-(1,2-Dicarboxyethyl)-AMP <=> Fumarate + AMP (R01083, EC 4.3.2.2). Catalysed by adenylosuccinate lyase: LPB144_04440.
- L-Aspartate => N-Carbamoyl-L-aspartate. Carbamoyl phosphate + L-Aspartate <=> Orthophosphate + N-Carbamoyl-L-aspartate (R01397, EC 2.1.3.2). Catalysed by aspartate carbamoyltransferase catalytic subunit: LPB144_02810.
- L-Aspartate => N-(L-Arginino)succinate. ATP + L-Citrulline + L-Aspartate <=> AMP + Diphosphate + N-(L-Arginino)succinate (R01954, EC 6.3.4.5). Catalysed by argininosuccinate synthase: LPB144_01740.
- N-(L-Arginino)succinate => Fumarate. N-(L-Arginino)succinate <=> Fumarate + L-Arginine (R01086, EC 4.3.2.1). Catalysed by argininosuccinate lyase: LPB144_01775.
